Tetrahydrofolate biosynthesis in Owenweeksia hongkongensis DSM 17368

Class: Cofactor biosynthesis. Proteins placed by automatic annotation (unreviewed entries).

Sub-pathway: 2-amino-4-hydroxy-6-hydroxymethyl-7,8-dihydropteridine diphosphate from 7,8-dihydroneopterin triphosphate
Step 3 of 4: dihydroneopterin aldolase (EC 4.1.2.25). Genes: Oweho_2339 (G8R690)
  7,8-dihydroneopterin = 6-hydroxymethyl-7,8-dihydropterin + glycolaldehyde [RHEA:10540]

Sub-pathway: 7,8-dihydrofolate from 2-amino-4-hydroxy-6-hydroxymethyl-7,8-dihydropteridine diphosphate and 4-aminobenzoate
Step 1 of 2: dihydropteroate synthase (EC 2.5.1.15). Genes: Oweho_3345 (G8R4Y2)
  (7,8-dihydropterin-6-yl)methyl diphosphate + 4-aminobenzoate = 7,8-dihydropteroate + diphosphate [RHEA:19949]

Sub-pathway: 5,6,7,8-tetrahydrofolate from 7,8-dihydrofolate
Step 1 of 1: dihydrofolate reductase (EC 1.5.1.3). Genes: Oweho_2962 (G8R1W9)
  (6S)-5,6,7,8-tetrahydrofolate + NADP(+) = 7,8-dihydrofolate + NADPH + H(+) [RHEA:15009]

Not placed at a step:
Other members. Genes: Oweho_2981 (G8R1Y8)
